1,4-dihydroxy-2-naphthoate biosynthesis in Microbacterium azadirachtae

Class: Quinol/quinone metabolism. Proteins placed by automatic annotation (unreviewed entries).

Sub-pathway: 1,4-dihydroxy-2-naphthoate from chorismate
Step 2 of 7: 2-succinyl-5-enolpyruvyl-6-hydroxy-3-cyclohexene-1-carboxylic-acid synthase (EC 2.2.1.9). Genes: menD (RL72_01235, A0A0F0L3D5), menD (RS86_00772, A0A0F0LMR4)
  isochorismate + 2-oxoglutarate + H(+) = 5-enolpyruvoyl-6-hydroxy-2-succinyl-cyclohex-3-ene-1-carboxylate + CO2 [RHEA:25593]
Step 4 of 7: o-succinylbenzoate synthase (EC 4.2.1.113). Genes: ykfB (RL72_01412, A0A0F0KXZ0), ykfB (RS86_00134, A0A0F0LWD7)
  (1R,6R)-6-hydroxy-2-succinyl-cyclohexa-2,4-diene-1-carboxylate = 2-succinylbenzoate + H2O [RHEA:10196]
Step 6 of 7: 1,4-dihydroxy-2-naphthoyl-CoA synthase (EC 4.1.3.36). Genes: menB (RL72_01409, A0A0F0L1A5), menB (RS86_00138, A0A0F0LV55)
  2-succinylbenzoyl-CoA + H(+) = 1,4-dihydroxy-2-naphthoyl-CoA + H2O [RHEA:26562]

Not placed at a step:
Other members. Genes: menC (RL72_02114, A0A0F0KVR4), menC_2 (RS86_02056, A0A0F0LIB3), menC_1 (RS86_01876, A0A0F0LJ45)
